Pathway: Chloroalkane and chloroalkene degradation - Pseudothermotoga thermarum
KEGG pathway tta00625
Organism: Pseudothermotoga thermarum (Prokaryotes > Bacteria > Thermotogota > Pseudothermotoga)
Projected from a reference pathway through KEGG orthologs, so not all of it need apply to this organism.
Only part of this genome's gene assignments is listed here.
Class: Metabolism > Xenobiotics biodegradation and metabolism

Reactions:
* Chloroacetic acid => Glycolate. Chloroacetic acid + H2O <=> Glycolate + Hydrochloric acid (R05287, EC 3.8.1.2). Catalysed by 2-haloacid dehalogenase: Theth_1147.
